A KEGG organism pathway
Organism: Rhizophagus irregularis (Eukaryotes > Fungi > Fungi incertae sedis > Mucoromycota)
Derived from the reference map by orthology, which does not show that the pathway is active here.

[Genes]
  OCT59_009271: uncharacterized protein [K00720; EC 2.4.1.80]
  OCT59_001961: uncharacterized protein [K03456]
  OCT59_019753: Protein phosphatase PP2A regulatory subunit B [K04354]
  OCT59_010962: Serine/threonine-protein phosphatase PP2A catalytic subunit [K04382; EC 3.1.3.16]
  OCT59_017452: uncharacterized protein [K08726; EC 3.3.2.10, 3.1.3.76]
  OCT59_029735: uncharacterized protein [K11584]

The pathway described above: Cornified envelope formation - Rhizophagus irregularis
KEGG pathway rie04382
Class: Organismal Systems > Development and regeneration
